A KEGG organism pathway
Organism: Modestobacter sp. L9-4 (Prokaryotes > Bacteria > Actinomycetota > Modestobacter)
Derived from the reference map by orthology, which does not show that the pathway is active here.
Only part of this genome's gene assignments is listed here.

Reactions
Daidzin => Daidzein. Daidzin + H2O <=> Daidzein + beta-D-Glucose (R13051, EC 3.2.1.21). Catalysed by beta-glucosidase: KUM42_11815; beta-glucosidase: KUM42_12480.
Genistin => Genistein. Genistin + H2O <=> Genistein + beta-D-Glucose (R13052, EC 3.2.1.21). Catalysed by beta-glucosidase: KUM42_11815; beta-glucosidase: KUM42_12480.
Isoquercitrin => Quercetin. Isoquercitrin + H2O <=> Quercetin + beta-D-Glucose (R13065, EC 3.2.1.21). Catalysed by beta-glucosidase: KUM42_11815; beta-glucosidase: KUM42_12480.
Naringenin 7-O-beta-D-glucoside => Naringenin. Naringenin 7-O-beta-D-glucoside + H2O <=> Naringenin + beta-D-Glucose (R13081, EC 3.2.1.21). Catalysed by beta-glucosidase: KUM42_11815; beta-glucosidase: KUM42_12480.

Name of this pathway: Degradation of flavonoids - Modestobacter sp. L9-4
KEGG pathway mom00946
Class: Metabolism > Biosynthesis of other secondary metabolites

Flavonoids are polyphenolic compounds with the C6-C3-C6 skeleton structure. Natural flavonoids, including their O-glycoside and C-glycoside forms, are synthesized as plant secondary metabolites and thus ubiquitously found in foods of plant origin. Because of the potential health benefits of dietary flavonoids, there has been much interest in characterizing the involvement of gut microbiome and identifying key metabolites and their interactions. For example, equol metabolized from soy products is known to have estrogenic activity.
